EMBL GEMs Roseovarius atlanticus R12B: Alanine and Aspartate Metabolism
Organism: Roseovarius atlanticus R12B
6 reactions and 10 genes.
The model file names no subsystems; reactions are grouped by the subsystem or pathway that their identifiers have in BiGG, VMH, KEGG or MetaCyc, so a group may be only a fragment of its pathway.

- L-Alanine ⇌ D-Alanine in the cytosol. Alanine racemase (EC 5.1.1.1), encoded by WP_057789807.1 or WP_057792591.1.
- 2-Oxoglutarate + L-Alanine ⇌ L-Glutamate + Pyruvate in the cytosol. L-alanine transaminase (EC 2.6.1.2), encoded by WP_057791399.1.
- 2-Oxoglutarate + L-Aspartate ⇌ L-Glutamate + Oxaloacetate in the cytosol. Aspartate transaminase (EC 2.6.1.1), encoded by WP_057790144.1 or WP_057791399.1 or WP_057793854.1 or WP_057794099.1 or WP_057796954.1.
- L-Alanine + Oxaloacetate ⇌ L-Aspartate + Pyruvate in the cytosol. E L-alanine-alpha-keto acid aminotransferase (EC 2.6.1.12), encoded by WP_057790196.1.
- L-Aspartate + ATP + L-Glutamine + H2O → AMP + L-Asparagine + L-Glutamate + H+ + Diphosphate in the cytosol. Asparagine synthase (glutamine-hydrolysing) (EC 6.3.5.4), encoded by WP_057791037.1.
- L-Asparagine + H2O → L-Aspartate + Ammonium in the cytosol. L-asparaginase (EC 3.5.1.38), encoded by WP_057796320.1.

Genes: WP_057789807.1, WP_057792591.1, WP_057791399.1, WP_057796320.1, WP_057791037.1, WP_057790144.1, WP_057793854.1, WP_057794099.1, WP_057796954.1, WP_057790196.1